MapMan bin: Chromatin organisation > DNA methylation > RNA-directed DNA methylation (RdDM) pathway > ssRNA polymerase (RDR2)
Species: Lotus japonicus
Database: MapMan bin assignment (PLAZA 5.0)
Identifier: 12.5.1.9
Parent bin: Chromatin organisation > DNA methylation > RNA-directed DNA methylation (RdDM) pathway

Genes assigned to this bin (1):
- Lj4g0017878
